Glyoxylate and dicarboxylate metabolism - Vreelandella venusta MA-ZP17-13
KEGG pathway hvn00630
Organism: Vreelandella venusta MA-ZP17-13 (Prokaryotes > Bacteria > other Gammaproteobacteria > Vreelandella)
Derived from the reference map by orthology, which does not show that the pathway is active here.
Class: Metabolism > Carbohydrate metabolism

Glyoxylate cycle (module M00012, complete in this genome)
1) Acetyl-CoA + Oxaloacetate <=> Citrate. Citrate + CoA <=> Acetyl-CoA + H2O + Oxaloacetate (R00351, EC 2.3.3.1, 2.3.3.5). Catalysed by citrate synthase: gltA (EI420_05480); 2-methylcitrate synthase: EI420_06535.
2) Citrate <=> cis-Aconitate. Citrate <=> cis-Aconitate + H2O (R01325, EC 4.2.1.3). Catalysed by aconitate hydratase: acnA (EI420_17135); aconitate hydratase 2 / 2-methylisocitrate dehydratase: acnB (EI420_08670).
3) cis-Aconitate <=> Isocitrate. Isocitrate <=> cis-Aconitate + H2O (R01900, EC 4.2.1.3). Catalysed by aconitate hydratase: acnA; aconitate hydratase 2 / 2-methylisocitrate dehydratase: acnB.
4) Isocitrate => Glyoxylate. Isocitrate <=> Succinate + Glyoxylate (R00479, EC 4.1.3.1). Catalysed by isocitrate/methylisocitrate lyase: EI420_05715.
5) Acetyl-CoA + Glyoxylate <=> (S)-Malate. (S)-Malate + CoA <=> Acetyl-CoA + H2O + Glyoxylate (R00472, EC 2.3.3.9). Catalysed by malate synthase: EI420_19555.
6) (S)-Malate <=> Oxaloacetate. (S)-Malate + NAD+ <=> Oxaloacetate + NADH + H+ (R00342, EC 1.1.1.37). Catalysed by malate dehydrogenase: EI420_13650.

Further reactions
  Acetyl-CoA => Acetoacetyl-CoA. 2 Acetyl-CoA <=> CoA + Acetoacetyl-CoA (R00238, EC 2.3.1.9). Catalysed by acetyl-CoA C-acetyltransferase: EI420_01690, EI420_06790, EI420_06890.
  Acetoacetyl-CoA => (R)-3-Hydroxybutanoyl-CoA. (R)-3-Hydroxybutanoyl-CoA + NADP+ <=> Acetoacetyl-CoA + NADPH + H+ (R01977, EC 1.1.1.36). Catalysed by acetoacetyl-CoA reductase: phbB (EI420_02185).
  2-Phosphoglycolate => Glycolate. 2-Phosphoglycolate + H2O <=> Glycolate + Orthophosphate (R01334, EC 3.1.3.18). Catalysed by phosphoglycolate phosphatase: EI420_06415, EI420_11825.
  Glycolate + Oxygen <=> Glyoxylate + Hydrogen peroxide (R00475, EC 1.1.3.15). Catalysed by glycolate dehydrogenase FAD-linked subunit: glcD (EI420_16175); glycolate dehydrogenase FAD-binding subunit: glcE (EI420_16180); glycolate dehydrogenase iron-sulfur subunit: EI420_16185.
  Glycine => L-Serine. 5,10-Methylenetetrahydrofolate + Glycine + H2O <=> Tetrahydrofolate + L-Serine (R00945, EC 2.1.2.1). Catalysed by glycine hydroxymethyltransferase: EI420_02045, EI420_13960.
  Hydroxypyruvate => D-Glycerate. D-Glycerate + NAD+ <=> Hydroxypyruvate + NADH + H+ (R01388, EC 1.1.1.29, 1.1.1.81). Catalysed by glycerate dehydrogenase: EI420_09800; glyoxylate/hydroxypyruvate reductase: EI420_15850.
  Hydroxypyruvate => D-Glycerate. D-Glycerate + NADP+ <=> Hydroxypyruvate + NADPH + H+ (R01392, EC 1.1.1.79, 1.1.1.81). Catalysed by glyoxylate/hydroxypyruvate reductase: EI420_15850.
  Glycine => Ammonia. Glycine + Tetrahydrofolate + NAD+ <=> 5,10-Methylenetetrahydrofolate + Ammonia + CO2 + NADH + H+ (R01221, EC 1.4.1.27). Catalysed by glycine cleavage system P protein (glycine dehydrogenase): gcvP (EI420_10000); dihydrolipoyl dehydrogenase: lpdA (EI420_05515); glycine cleavage system T protein (aminomethyltransferase): gcvT (EI420_09985); glycine cleavage system H protein: gcvH (EI420_09995).
  Glyoxylate => 2-Hydroxy-3-oxopropanoate. 2 Glyoxylate <=> 2-Hydroxy-3-oxopropanoate + CO2 (R00013, EC 4.1.1.47). Catalysed by tartronate-semialdehyde synthase: gcl (EI420_07140).
  Formate <=> CO2. Formate + NAD+ <=> H+ + CO2 + NADH (R00519, EC 1.17.1.9). Catalysed by formate dehydrogenase major subunit: EI420_01940, EI420_17525, EI420_19105; formate dehydrogenase iron-sulfur subunit: EI420_17520, EI420_19100; formate dehydrogenase subunit delta: EI420_19115; formate dehydrogenase subunit gamma: EI420_17515, EI420_19095; formate dehydrogenase beta subunit: EI420_01935.
  Glycolate <=> Glyoxylate. Glycolate + NADP+ <=> Glyoxylate + NADPH + H+ (R00465, EC 1.1.1.79). Catalysed by glyoxylate/hydroxypyruvate reductase: EI420_15850.
  Glycolate => Glyoxylate. Glycolate + Acceptor <=> Glyoxylate + Reduced acceptor (R00476, EC 1.1.99.14). Catalysed by glycolate dehydrogenase FAD-linked subunit: glcD; glycolate dehydrogenase FAD-binding subunit: glcE; glycolate dehydrogenase iron-sulfur subunit: EI420_16185.
  Glycolate <=> Glyoxylate. Glycolate + NAD+ <=> Glyoxylate + NADH + H+ (R00717, EC 1.1.1.29). Catalysed by glycerate dehydrogenase: EI420_09800.
  L-Glutamate => L-Glutamine. ATP + L-Glutamate + Ammonia <=> ADP + Orthophosphate + L-Glutamine (R00253, EC 6.3.1.2). Catalysed by glutamine synthetase: EI420_01150, EI420_17790.
  Hydroxypyruvate <=> 2-Hydroxy-3-oxopropanoate (R01394, EC 5.3.1.22). Catalysed by hydroxypyruvate isomerase: hyi (EI420_07145), EI420_17985.
  D-Glycerate <=> 2-Hydroxy-3-oxopropanoate. D-Glycerate + NAD+ <=> 2-Hydroxy-3-oxopropanoate + NADH + H+ (R01745, EC 1.1.1.60). Catalysed by 2-hydroxy-3-oxopropionate reductase: EI420_07150.
  D-Glycerate <=> 2-Hydroxy-3-oxopropanoate. D-Glycerate + NADP+ <=> 2-Hydroxy-3-oxopropanoate + NADPH + H+ (R01747, EC 1.1.1.60). Catalysed by 2-hydroxy-3-oxopropionate reductase: EI420_07150.
  D-Glycerate => 2-Phospho-D-glycerate. D-Glycerate + ATP <=> 2-Phospho-D-glycerate + ADP (R08572, EC 2.7.1.165). Catalysed by glycerate 2-kinase: EI420_16835; glycerate 2-kinase: EI420_07155.
  Acetate => Acetyl-CoA. ATP + Acetate + CoA <=> AMP + Diphosphate + Acetyl-CoA (R00235, EC 6.2.1.1). Catalysed by acetyl-CoA synthetase: EI420_06800, acs (EI420_16320).
  4-Hydroxy-2-oxoglutarate <=> Pyruvate + Glyoxylate (R00470, EC 4.1.3.42). Catalysed by 2-dehydro-3-deoxyphosphogluconate aldolase / (4S)-4-hydroxy-2-oxoglutarate aldolase: EI420_07390.
  N-Formylderivatives => Formate. Formamide + H2O <=> Formate + Ammonia (R00524, EC 3.5.1.49). Catalysed by formamidase: EI420_19395.
  N-Formylderivatives => Formate. 10-Formyltetrahydrofolate + H2O <=> Formate + Tetrahydrofolate (R00944, EC 3.5.1.10). Catalysed by formyltetrahydrofolate deformylase: purU (EI420_02070), purU (EI420_08615).
  meso-Tartaric acid <=> 2-Hydroxy-3-oxosuccinate. meso-Tartaric acid + NAD+ <=> 2-Hydroxy-3-oxosuccinate + NADH + H+ (R02545, EC 1.1.1.93). Catalysed by tartrate dehydrogenase/decarboxylase / D-malate dehydrogenase: EI420_14320.
  (R,R)-Tartaric acid <=> 2-Hydroxy-3-oxosuccinate. (R,R)-Tartaric acid + NAD+ <=> 2-Hydroxy-3-oxosuccinate + NADH + H+ (R06180, EC 1.1.1.93). Catalysed by tartrate dehydrogenase/decarboxylase / D-malate dehydrogenase: EI420_14320.

Compounds on the reference map, across all species
Oxygen; CO2; Ammonia; Pyruvate; Acetyl-CoA; L-Glutamate; 2-Oxoglutarate; Hydrogen peroxide; Acetate; Oxaloacetate; Glycine; Succinate; Glyoxylate; Formate; L-Glutamine; L-Serine; Succinyl-CoA; Propanoyl-CoA; Glycerone phosphate; Butanoyl-CoA; (S)-Malate; Citrate; Glycolate; Hydroxypyruvate; 3-Phospho-D-glycerate; Oxalate; D-Glycerate; Glycolaldehyde; Isocitrate; Oxalyl-CoA; Acetoacetyl-CoA; cis-Aconitate; meso-Tartaric acid; 2-Phospho-D-glycerate; (S)-Methylmalonyl-CoA; Formyl-CoA; Crotonoyl-CoA; Pentanoyl-CoA; (R,R)-Tartaric acid; Dihydroxyfumarate; 2-Phosphoglycolate; 4-Hydroxy-2-oxoglutarate; 2-Hydroxy-3-oxopropanoate; D-Ribulose 1,5-bisphosphate; (R)-Methylmalonyl-CoA; Ethylene glycol; Mesaconate; 3-Ethylmalate; 3-Oxalomalate; 3-Propylmalate; Formyl phosphate; 2-Hydroxy-3-oxoadipate; 2-Hydroxy-3-oxosuccinate; trans-2,3-Epoxysuccinate; (R)-3-Hydroxybutanoyl-CoA; L-threo-3-Methylaspartate; L-Malyl-CoA; L-erythro-3-Methylmalyl-CoA; 2-Methylfumaryl-CoA; N-Formylderivatives; (2S)-Ethylmalonyl-CoA; (2S)-Methylsuccinyl-CoA; (2R)-Ethylmalonyl-CoA; D-Ribulose 1-phosphate

Modules complete in this genome
  Glyoxylate cycle (M00012)
  Glycine cleavage system (M00621)

Related pathways
  Glycolysis / Gluconeogenesis; Citrate cycle (TCA cycle); Pentose phosphate pathway; Ascorbate and aldarate metabolism; Fatty acid degradation; Purine metabolism; Alanine, aspartate and glutamate metabolism; Glycine, serine and threonine metabolism; Pyruvate metabolism; Carbon fixation by Calvin cycle; Vitamin B6 metabolism; Nitrogen metabolism
